L-arabinan degradation in Rheinheimera mesophila

Class: Glycan metabolism. Proteins placed by automatic annotation (unreviewed entries).

Other members. Genes: EIK76_05395 (A0A3P3QQH0)
